MapMan bin: Protein modification > protein folding and quality control > N-glycan-dependent machinery > MNL alpha-1,2 exomannosidase
Species: Arabidopsis thaliana
Database: MapMan bin assignment (Mercator4 X4, Ensembl Plants 39)
Identifier: 18.13.1.4
Parent bin: Protein modification > protein folding and quality control > N-glycan-dependent machinery

Genes assigned to this bin (1):
- AT5G43710 (Glycosyl hydrolase family 47 protein)
